Histidine metabolism in Lentilactobacillus parakefiri
Subsystem of Lactobacillus parakefiri strain OG2 (Tjmoutinho/Lactobacillus), a genome-scale metabolic model of Lentilactobacillus parakefiri. It holds 15 reactions and 18 genes.
The model file names no subsystems; reactions are grouped by the subsystem or pathway that their identifiers have in BiGG, VMH, KEGG or MetaCyc, so a group may be only a fragment of its pathway.

- 2-Oxoglutarate + L-histidinol-phosphate <-> L-Glutamate + imidazole acetol-phosphate in the cytosol. 5-Amino-2-oxopentanoate:2-oxoglutarate aminotransferase (EC 2.6.1.9), encoded by 152332_._4_._peg_._294 or 152332_._4_._peg_._69.
- L-Glutamate + Formamide -> H2O + N-Formimino-L-glutamate in the cytosol. N-Formimino-L-glutamate formiminohydrolase (EC 3.5.3.8), encoded by 152332_._4_._peg_._1253.
- L-Glutamate + 5-Formiminotetrahydrofolate <-> Tetrahydrofolate + N-Formimino-L-glutamate in the cytosol. 5-Formiminotetrahydrofolate:L-glutamate N-formiminotransferase (EC 2.1.2.5), encoded by 152332_._4_._peg_._1579.
- ATP + PRPP -> PPi + H+ + Phosphoribosyl-ATP in the cytosol. 1-(5-phospho-D-ribosyl)-ATP:diphosphate phospho-alpha-D-ribosyl-transferase (EC 2.4.2.17), encoded by 152332_._4_._peg_._1725.
- H2O + Phosphoribosyl-ATP -> PPi + 2 H+ + Phosphoribosyl-AMP in the cytosol. Phosphoribosyl-ATP pyrophosphohydrolase (EC 3.6.1.31), encoded by 152332_._4_._peg_._295.
- H2O + Phosphoribosyl-AMP <-> phosphoribosylformiminoaicar-phosphate in the cytosol. 1-(5-phospho-D-ribosyl)-AMP 1,6-hydrolase (EC 3.5.4.19), encoded by 152332_._4_._peg_._295.
- H+ + phosphoribosylformiminoaicar-phosphate <-> phosphoribulosylformimino-AICAR-phosphate in the cytosol. N-(5'-Phospho-D-ribosylformimino)-5-amino-1- (5''-phospho-D-ribosyl)-4-imidazolecarboxamide ketol-isomerase (EC 5.3.1.16), encoded by 152332_._4_._peg_._298 or 152332_._4_._peg_._299.
- L-Glutamine + phosphoribulosylformimino-AICAR-phosphate -> L-Glutamate + 2 H+ + D-erythro-imidazol-glycerol-phosphate + AICAR in the cytosol. Imidazole-glycerol-3-phosphate synthase (EC 2.4.2.-, 4.1.3.-, 4.3.2.10), encoded by 152332_._4_._peg_._297.
- D-erythro-imidazol-glycerol-phosphate -> H2O + imidazole acetol-phosphate in the cytosol. D-erythro-1-(Imidazol-4-yl)glycerol 3-phosphate hydro-lyase (EC 4.2.1.19), encoded by (152332_._4_._peg_._2337 or 152332_._4_._peg_._301) or 152332_._4_._peg_._1086.
- H2O + L-histidinol-phosphate -> Phosphate + L-Histidinol in the cytosol. L-Histidinol-phosphate phosphohydrolase (EC 3.1.3.15), encoded by 152332_._4_._peg_._304.
- NAD + L-Histidinol <-> NADH + H+ + L-Histidinal in the cytosol. L-Histidinol:NAD+ oxidoreductase (EC 1.1.1.23), encoded by (152332_._4_._peg_._1139 or 152332_._4_._peg_._1723) or (152332_._4_._peg_._1139 or 152332_._4_._peg_._1723).
- H2O + NAD + L-Histidinal -> NADH + 2 H+ + L-Histidine in the cytosol. L-Histidinal:NAD+ oxidoreductase (EC 1.1.1.23), encoded by (152332_._4_._peg_._1139 or 152332_._4_._peg_._1723) or (152332_._4_._peg_._1139 or 152332_._4_._peg_._1723).
- L-Histidine -> NH3 + Urocanate in the cytosol. L-histidine ammonia-lyase (urocanate-forming) (EC 4.3.1.3), encoded by 152332_._4_._peg_._1198.
- H2O + Anserine <-> beta-Alanine + 1-Methylhistidine in the cytosol. beta-Alanyl-N(pai)-methyl-L-histidine hydrolase (EC 3.4.13.20, 3.4.13.5), encoded by 152332_._4_._peg_._352.
- H2O + N-Formyl-L-aspartate <-> L-Aspartate + Formate in the cytosol. N-Formyl-L-aspartate amidohydrolase (EC 3.5.1.15, 3.5.1.8), encoded by 152332_._4_._peg_._1715.